Complex: Predicted complex IFI35-NMI
Organism: Homo sapiens
Complex Portal accession: CPX-23705

Components:
1. IFI35 (Interferon-induced 35 kDa protein, UniProt P80217)
2. NMI (N-myc-interactor, UniProt Q13287)

hu.MAP: huMAP3_05388.1
Evidence: machine learning method evidence used in automatic assertion (ECO:0008004)